One subsystem of KBase model GCF_001274535.1, a genome-scale metabolic model of Leptotrichia sp. oral taxon 212: 5 reactions and 3 genes.
The model file names no subsystems; reactions are grouped by the subsystem or pathway that their identifiers have in BiGG, VMH, KEGG or MetaCyc, so a group may be only a fragment of its pathway.

reaction | equation | compartment | EC | gene rule | PMID
Undecaprenyl-diphosphate phosphohydrolase | H2O + Bactoprenyl diphosphate => Phosphate + 2 H+ + Undecaprenylphosphate | cytosol | 3.6.1.27 | AMK43_RS10825 | -
UDPMurAc(oyl-L-Ala-D-gamma-Glu-L-Lys-D-Ala-D-Ala):undecaprenyl-phosphate phospho-N-acetylmuramoyl-pentapeptide-transferase | Undecaprenylphosphate + UDPMurAc(oyl-L-Ala-D-gamma-Glu-L-Lys-D-Ala-D-Ala) <=> UMP + MurAc(oyl-L-Ala-D-gamma-Glu-L-Lys-D-Ala-D-Ala)-diphospho- undecaprenol | cytosol | 2.7.8.13 | AMK43_RS00280 | -
UDP-N-acetylmuramoyl-L-alanyl-gamma-D-glutamyl-meso-2,6-diaminopimeloyl-D-alanyl-D-alanine:undecaprenyl-phosphate phospho-N-acetylmuramoyl-pentapeptide-transferase | Undecaprenylphosphate + UDP-N-acetylmuramoyl-L-alanyl-D-glutamyl-6-carboxy-L-lysyl-D-alanyl- D-alanine <=> UMP + Undecaprenyl-diphospho-N-acetylmuramoyl-L-alanyl-D-glutamyl-meso-2-6-diaminopimeloyl-D-alanyl-D-alanine | cytosol | 2.7.8.13 | AMK43_RS00280 | -
UDP-N-acetyl-D-glucosamine:undecaprenyl-diphospho-N-acetylmuramoyl-L-alanyl-gamma-D-glutamyl-meso-2,6-diaminopimeloyl-D-alanyl-D-alanine 4-beta-N-acetylglucosaminlytransferase | UDP-N-acetylglucosamine + Undecaprenyl-diphospho-N-acetylmuramoyl-L-alanyl-D-glutamyl-meso-2-6-diaminopimeloyl-D-alanyl-D-alanine <=> UDP + Undecaprenyl-diphospho-N-acetylmuramoyl--N-acetylglucosamine-L-ala-D-glu-meso-2-6-diaminopimeloyl-D-ala-D-ala | cytosol | 2.4.1.227 | AMK43_RS00295 | -
UDP-N-acetyl-D-glucosamine:N-acetyl-alpha-D-muramyl(oyl-L-Ala-gamma-D-Glu-L-Lys-D-Ala-D-Ala)-diphosphoundecaprenol 4-beta-N-acetylglucosaminlytransferase | UDP-N-acetylglucosamine + MurAc(oyl-L-Ala-D-gamma-Glu-L-Lys-D-Ala-D-Ala)-diphospho- undecaprenol <=> UDP + Undecaprenyl-diphospho-N-acetylmuramoyl-(N-acetylglucosamine)-L-alanyl-gamma-D-glutamyl-L-lysyl-D-alanyl-D-alanine | cytosol | 2.4.1.227 | AMK43_RS00295 | -

Subsystem: Peptidoglycan biosynthesis